Phenylalanine, tyrosine and tryptophan biosynthesis in Thalassoporum mexicanum PCC 7367
Subsystem of KBase model GCF_000317065.1, a genome-scale metabolic model of Thalassoporum mexicanum PCC 7367. It holds 19 reactions and 17 genes.
The model file names no subsystems; reactions are grouped by the subsystem or pathway that their identifiers have in BiGG, VMH, KEGG or MetaCyc, so a group may be only a fragment of its pathway.

1. L-arogenate:NADP+ oxidoreductase (rxn00526_c0), EC 1.3.1.78, 1.3.1.79
   NADP + Pretyrosine => NADPH + CO2 + L-Tyrosine  (cytosol)
   Genes: PSE7367_RS09110

2. ATP:shikimate 3-phosphotransferase (rxn01739_c0), EC 2.7.1.71
   ATP + Shikimate <=> ADP + H+ + 3-phosphoshikimate  (cytosol)
   Genes: PSE7367_RS13745

3. Phosphoenolpyruvate:3-phosphoshikimate 5-O-(1-carboxyvinyl)-transferase (rxn02476_c0), EC 2.5.1.19
   Phosphoenolpyruvate + 3-phosphoshikimate <=> Phosphate + 5-O--1-Carboxyvinyl-3-phosphoshikimate  (cytosol)
   Genes: PSE7367_RS11605

4. 5-O-(1-Carboxyvinyl)-3-phosphoshikimate phosphate-lyase (chorismate-forming) (rxn01255_c0), EC 4.2.3.5
   5-O--1-Carboxyvinyl-3-phosphoshikimate => Phosphate + Chorismate  (cytosol)
   Genes: PSE7367_RS15390

5. Chorismate pyruvate-lyase (amino-accepting) (rxn00727_c0), EC 4.1.3.27
   L-Glutamine + Chorismate => Pyruvate + L-Glutamate + H+ + Anthranilate  (cytosol)
   Genes: PSE7367_RS04250 and PSE7367_RS15990

6. N-(5-Phospho-D-ribosyl)anthranilate:pyrophosphate phosphoribosyl-transferase (rxn00791_c0), EC 2.4.2.18
   Anthranilate + PRPP => PPi + H+ + N-5-phosphoribosyl-anthranilate  (cytosol)
   Genes: PSE7367_RS06390

7. N-(5-Phospho-beta-D-ribosyl)anthranilate ketol-isomerase (rxn02508_c0), EC 5.3.1.24
   N-5-phosphoribosyl-anthranilate <=> 1-(2-carboxyphenylamino)-1-deoxyribulose 5-phosphate  (cytosol)
   Genes: PSE7367_RS14135

8. 1-(2-Carboxyphenylamino)-1-deoxy-D-ribulose-5-phosphate carboxy-lyase(cyclizing) (rxn02507_c0), EC 4.1.1.48
   H+ + 1-(2-carboxyphenylamino)-1-deoxyribulose 5-phosphate => H2O + CO2 + Indoleglycerol phosphate  (cytosol)
   Genes: PSE7367_RS17835

9. (1S,2R)-1-C-(indol-3-yl)glycerol 3-phosphate D-glyceraldehyde-3-phosphate-lyase (rxn01682_c0), EC 4.1.2.8, 4.2.1.20
   Indoleglycerol phosphate <=> Glyceraldehyde3-phosphate + indol  (cytosol)
   Genes: PSE7367_RS07500 and PSE7367_RS17745

10. L-serine hydro-lyase (adding indole; L-tryptophan-forming) (rxn00474_c0), EC 4.2.1.122, 4.2.1.20
   L-Serine + indol => H2O + L-Tryptophan  (cytosol)
   Genes: PSE7367_RS07500 and PSE7367_RS17745

11. Chorismate pyruvatemutase (rxn01256_c0), EC 5.4.99.5
   Chorismate => Prephenate  (cytosol)
   Genes: PSE7367_RS13150

12. prephenate hydro-lyase (decarboxylating; phenylpyruvate-forming) (rxn01000_c0), EC 4.2.1.51, 4.2.1.91
   H+ + Prephenate => H2O + CO2 + Phenylpyruvate  (cytosol)
   Genes: PSE7367_RS12280

13. Prephenate:NADP+ oxidoreductase(decarboxylating) (rxn01269_c0), EC 1.3.1.13
   NADP + Prephenate => NADPH + CO2 + p-hydroxyphenylpyruvate  (cytosol)

14. chorismate pyruvate-lyase (amino-accepting; anthranilate-forming) (rxn00726_c0), EC 4.1.3.27
   NH3 + Chorismate => H2O + Pyruvate + H+ + Anthranilate  (cytosol)
   Genes: PSE7367_RS04250 and PSE7367_RS15990

15. Shikimate:NADP+ 3-oxidoreductase (rxn01740_c0), EC 1.1.1.25, 1.1.1.282
   NADP + Shikimate <=> NADPH + H+ + 3-Dehydroshikimate  (cytosol)
   Genes: PSE7367_RS13875

16. Phosphoenolpyruvate:D-erythrose-4-phosphate C-(1-carboxyvinyl)transferase (phosphate hydrolysing, 2-carboxy-2-oxoethyl-forming) (rxn01332_c0), EC 2.5.1.54, 4.1.2.15
   H2O + Phosphoenolpyruvate + D-Erythrose4-phosphate => Phosphate + DAHP  (cytosol)
   Genes: PSE7367_RS12990

17. 2-Dehydro-3-deoxy-D-arabino-heptonate 7-phosphate phosphate-lyase (cyclyzing) (rxn02212_c0), EC 4.2.3.4
   DAHP => Phosphate + 5-Dehydroquinate  (cytosol)
   Genes: PSE7367_RS15865

18. 3-Dehydroquinate hydro-lyase (rxn02213_c0), EC 4.2.1.10
   5-Dehydroquinate => H2O + 3-Dehydroshikimate  (cytosol)
   Genes: PSE7367_RS09735

19. L-arogenate:NAD+ oxidoreductase (rxn00525_c0), EC 1.3.1.43, 1.3.1.79
   NAD + Pretyrosine => NADH + CO2 + L-Tyrosine  (cytosol)
   Genes: PSE7367_RS09110